Fatty acid elongation in Burkholderia sp. (strain CCGE1003)
Subsystem of Path2Models BMID000000141562, a genome-scale metabolic model of Burkholderia sp. (strain CCGE1003). It holds 25 reactions and 46 genes.
The model assigns no subsystems; reactions are grouped by the KEGG pathway of their KEGG reaction, so a group may be only a fragment of its pathway. Arrows are two-way because the pipeline did not curate directions.

reaction | equation | compartment | EC | gene rule | PMID
butanoyl-CoA:acetyl-CoA C-butanoyltransferase | CoA + 3-oxohexanoyl-CoA <-> acetyl-CoA(4-) + butanoyl-CoA | intracellular | 2.3.1.155, 2.3.1.16, 2.3.1.9 | BC1003_0202 or BC1003_0698 or BC1003_1557 or BC1003_1562 or BC1003_1641 or BC1003_1956 or BC1003_5944 or BC1003_0388 | -
Hexanoyl-CoA:acetyl-CoA C-acyltransferase | CoA + 3-oxooctanoyl-CoA <-> acetyl-CoA(4-) + hexanoyl-CoA | intracellular | 2.3.1.155, 2.3.1.16, 2.3.1.9 | BC1003_0388 | -
Octanoyl-CoA:acetyl-CoA C-acyltransferase | CoA + 3-oxodecanoyl-CoA <-> acetyl-CoA(4-) + octanoyl-CoA(4-) | intracellular | 2.3.1.155, 2.3.1.16, 2.3.1.9 | BC1003_0388 | -
Decanoyl-CoA:acetyl-CoA C-acyltransferase | CoA + 3-oxolauroyl-CoA <-> acetyl-CoA(4-) + decanoyl-CoA | intracellular | 2.3.1.155, 2.3.1.16, 2.3.1.9 | BC1003_0388 | -
Lauroyl-CoA:acetyl-CoA C-acyltransferase | CoA + 3-oxotetradecanoyl-CoA <-> acetyl-CoA(4-) + lauroyl-CoA(4-) | intracellular | 2.3.1.155, 2.3.1.16, 2.3.1.9 | BC1003_0388 | -
myristoyl-CoA:acetylCoA C-myristoyltransferase | CoA + 3-oxopalmitoyl-CoA(4-) <-> acetyl-CoA(4-) + myristoyl-CoA(4-) | intracellular | 2.3.1.155, 2.3.1.16, 2.3.1.9 | BC1003_0388 | -
trans-Tetradec-2-enoyl-CoA reductase | H(+) + NADPH + trans-tetradec-2-enoyl-CoA <-> myristoyl-CoA(4-) + NADP(+) | intracellular | 1.3.1.38, 1.3.1.8 | BC1003_1434 or BC1003_1953 or BC1003_2296 or BC1003_4832 | -
hexadecanoyl-CoA:NADP+ trans-2-oxidoreductase | H(+) + (E)-hexadec-2-enoyl-CoA + NADPH <-> NADP(+) + palmitoyl-CoA | intracellular | 1.3.1.38, 1.3.1.8 | BC1003_1434 or BC1003_1953 or BC1003_2296 or BC1003_4832 | -
trans-Dodec-2-enoyl-CoA reductase | H(+) + NADPH + trans-dodec-2-enoyl-CoA(4-) <-> lauroyl-CoA(4-) + NADP(+) | intracellular | 1.3.1.38, 1.3.1.8 | BC1003_1434 or BC1003_1953 or BC1003_2296 or BC1003_4832 | -
trans-Dec-2-enoyl-CoA reductase | H(+) + trans-dec-2-enoyl-CoA + NADPH <-> decanoyl-CoA + NADP(+) | intracellular | 1.3.1.38, 1.3.1.8 | BC1003_1434 or BC1003_1953 or BC1003_2296 or BC1003_4832 | -
trans-Oct-2-enoyl-CoA reductase | H(+) + NADPH + trans-oct-2-enoyl-CoA <-> octanoyl-CoA(4-) + NADP(+) | intracellular | 1.3.1.38, 1.3.1.8 | BC1003_1434 or BC1003_1953 or BC1003_2296 or BC1003_4832 | -
trans-Hex-2-enoyl-CoA reductase | H(+) + NADPH + trans-hex-2-enoyl-CoA <-> NADP(+) + hexanoyl-CoA | intracellular | 1.3.1.38, 1.3.1.8 | BC1003_1434 or BC1003_1953 or BC1003_2296 or BC1003_4832 | -
Palmitoyl-CoA hydrolase | H2O + palmitoyl-CoA <-> H(+) + palmitate + CoA | intracellular | 3.1.2.2, 3.1.2.22 | BC1003_0395 or BC1003_1626 or BC1003_1957 or BC1003_3068 | -
(S)-hydroxyhexanoyl-CoA:NAD+ oxidoreductase | H(+) + NADH(2-) + 3-oxohexanoyl-CoA <-> (S)-3-hydroxyhexanoyl-CoA + NAD(+) | intracellular | 1.1.1.211, 1.1.1.35 | BC1003_0387 or BC1003_1055 or BC1003_1640 | -
(S)-Hydroxyhexanoyl-CoA hydro-lyase | H2O + trans-hex-2-enoyl-CoA <-> (S)-3-hydroxyhexanoyl-CoA | intracellular | 4.2.1.-, 4.2.1.17, 4.2.1.74 | BC1003_0223 or BC1003_3071 or BC1003_6059 | -
(S)-hydroxyoctanoyl-CoA:NAD+ oxidoreductase | H(+) + NADH(2-) + 3-oxooctanoyl-CoA <-> (S)-3-hydroxyoctanoyl-CoA + NAD(+) | intracellular | 1.1.1.211, 1.1.1.35 | BC1003_0387 or BC1003_1055 or BC1003_1640 | -
(S)-Hydroxyoctanoyl-CoA hydro-lyase | H2O + trans-oct-2-enoyl-CoA <-> (S)-3-hydroxyoctanoyl-CoA | intracellular | 4.2.1.17, 4.2.1.74 | BC1003_0223 or BC1003_3071 or BC1003_6059 | -
(S)-hydroxydecanoyl-CoA:NAD+ oxidoreductase | H(+) + NADH(2-) + 3-oxodecanoyl-CoA <-> (S)-3-hydroxydecanoyl-CoA + NAD(+) | intracellular | 1.1.1.211, 1.1.1.35 | BC1003_0387 or BC1003_1055 or BC1003_1640 | -
(S)-Hydroxydecanoyl-CoA hydro-lyase | H2O + trans-dec-2-enoyl-CoA <-> (S)-3-hydroxydecanoyl-CoA | intracellular | 4.2.1.17, 4.2.1.74 | BC1003_0223 or BC1003_3071 or BC1003_6059 or MetaCyc_GBXV_3869_MONOMER or MetaCyc_GBXV_4804_MONOMER or MetaCyc_GBXV_4907_MONOMER or MetaCyc_GBXV_4941_MONOMER or MetaCyc_GBXV_5198_MONOMER or MetaCyc_GBXV_5486_MONOMER or MetaCyc_GBXV_5558_MONOMER or MetaCyc_GBXV_5652_MONOMER or MetaCyc_GBXV_5653_MONOMER or MetaCyc_GBXV_5990_MONOMER or MetaCyc_GBXV_6144_MONOMER or MetaCyc_GBXV_226_MONOMER or MetaCyc_GBXV_393_MONOMER or MetaCyc_GBXV_510_MONOMER or MetaCyc_GBXV_599_MONOMER or MetaCyc_GBXV_661_MONOMER or MetaCyc_GBXV_697_MONOMER or MetaCyc_GBXV_1352_MONOMER or MetaCyc_GBXV_1482_MONOMER or MetaCyc_GBXV_2325_MONOMER or MetaCyc_GBXV_2330_MONOMER or MetaCyc_GBXV_2632_MONOMER or MetaCyc_GBXV_3129_MONOMER or MetaCyc_GBXV_4798_MONOMER | -
(S)-3-hydroxydodecanoyl-CoA:NAD+ oxidoreductase | H(+) + NADH(2-) + 3-oxolauroyl-CoA <-> (S)-3-hydroxylauroyl-CoA + NAD(+) | intracellular | 1.1.1.211, 1.1.1.35 | BC1003_0387 or BC1003_1055 or BC1003_1640 | -
(S)-3-Hydroxydodecanoyl-CoA hydro-lyase | H2O + trans-dodec-2-enoyl-CoA(4-) <-> (S)-3-hydroxylauroyl-CoA | intracellular | 4.2.1.17, 4.2.1.74 | BC1003_0223 or BC1003_3071 or BC1003_6059 | -
(S)-3-Hydroxytetradecanoyl-CoA:NAD+ oxidoreductase | H(+) + NADH(2-) + 3-oxotetradecanoyl-CoA <-> (S)-3-hydroxytetradecanoyl-CoA + NAD(+) | intracellular | 1.1.1.211, 1.1.1.35 | BC1003_0387 or BC1003_1055 or BC1003_1640 | -
(S)-3-Hydroxytetradecanoyl-CoA hydro-lyase | H2O + trans-tetradec-2-enoyl-CoA <-> (S)-3-hydroxytetradecanoyl-CoA | intracellular | 4.2.1.17, 4.2.1.74 | BC1003_0223 or BC1003_3071 or BC1003_6059 | -
(S)-3-Hydroxyhexadecanoyl-CoA:NAD+ oxidoreductase | H(+) + NADH(2-) + 3-oxopalmitoyl-CoA(4-) <-> NAD(+) + (S)-3-hydroxypalmitoyl-CoA | intracellular | 1.1.1.211, 1.1.1.35 | BC1003_0387 or BC1003_1055 or BC1003_1640 | -
(S)-3-Hydroxyhexadecanoyl-CoA hydro-lyase | H2O + (E)-hexadec-2-enoyl-CoA <-> (S)-3-hydroxypalmitoyl-CoA | intracellular | 4.2.1.17, 4.2.1.74 | BC1003_0223 or BC1003_3071 or BC1003_6059 | -